EMBL GEMs Fontibacillus panacisegetis DSM 28129: Carbohydrates and related molecules
Organism: Fontibacillus panacisegetis DSM 28129
14 reactions and 12 genes.
The model file names no subsystems; reactions are grouped by the subsystem or pathway that their identifiers have in BiGG, VMH, KEGG or MetaCyc, so a group may be only a fragment of its pathway.

- Starch => Dextrin in the extracellular space. Alpha amylase (EC 3.2.1.1), encoded by WP_091229325.1.
- H2O + NAD+ + Aminoacetaldehyde => Glycine + H+ + NADH in the cytosol. Aldehyde dehydrogenase  aminoacetaldehyde  NAD, no gene assigned.
- H2O + NAD+ + Hexanal => 2 H+ + Hexanoate (n-C6:0) + NADH in the cytosol. Aldehyde dehydrogenase  hexanal  NAD (EC 1.2.1.3, 1.2.1.36, 1.2.1.48), no gene assigned.
- L-Arabinose + H+ + NADPH <=> NADP+ + L Arabinitol in the cytosol. Arabinose reductase (EC 1.1.1.2, 1.1.1.21), encoded by WP_091229893.1.
- H2O + Cellobiose => 2 D-Glucose in the extracellular space. Beta glucosidase  cellobiose (EC 3.2.1.21, 3.2.1.74), encoded by WP_091226341.1.
- H2O + Alpha Methyl D glucoside => D-Glucose + Methanol in the extracellular space. Beta glucosidase  methyl alpha D glucoside (EC 3.2.1.21), encoded by WP_091226341.1.
- H2O + Beta Methylglucoside => D-Glucose + Methanol in the extracellular space. Beta glucosidase (EC 3.2.1.21), encoded by WP_091226341.1.
- ATP + D Gluconate => 6-Phospho-D-gluconate + ADP + H+ in the cytosol. Gluconokinase (EC 2.7.1.12), encoded by WP_091230038.1.
- 3 H2O + Alpha L Arabinan => 3 L-Arabinose in the extracellular space. Alpha N arabinofuranosidase, encoded by WP_091226797.1 or WP_091226925.1.
- 2-Methylcitrate <=> Methylisocitrate in the cytosol. Methyl cis aconitase, no gene assigned.
- 2 H2O + Dextrin => 2 D-Glucose in the cytosol. Maltodextrin glucosidase  dextrin, encoded by WP_091235601.1.
- Beta D glucose 6 phosphate <=> Beta D Glucose 1 phosphate in the cytosol. B phosphoglucomutase (EC 5.4.2.6), encoded by WP_091235662.1.
- H2O + Salicin 6-phosphate => D-Glucose 6-phosphate + 2 Hydroxymethyl phenol in the cytosol. Salicin 6 phosphate glucohydrolase (EC 3.2.1.86), encoded by WP_091230644.1.
- FADH2 [cytosol] + 2 H+ [extracellular space] + Menaquinone 7 [cytosol] => FAD [cytosol] + 2 H+ [cytosol] + Menaquinol 7 [cytosol]. Succinate dehydrogenase, encoded by WP_091227959.1 and WP_091227960.1 and WP_091228212.1.

Genes: WP_091229325.1, WP_091229893.1, WP_091226341.1, WP_091230038.1, WP_091226797.1, WP_091226925.1, WP_091235601.1, WP_091235662.1, WP_091230644.1, WP_091227959.1, WP_091227960.1, WP_091228212.1